EMBL GEMs Agarivorans albus MKT 106: Exchange and demand reactions
Organism: Agarivorans albus MKT 106
252 reactions.

Boundary reactions, extracellular space, both ways: (R)-Propane-1,2-diol; (S)-Propane-1,2-diol; D-Glucose; H2O; 1,4-alpha-D-glucan; 2',3'-Cyclic AMP; 2',3'-Cyclic CMP; 2',3'-Cyclic GMP; 2',3'-Cyclic UMP; H+; Bicarbonate; 2-Phosphoglycolate; L-Leucine; 3'-AMP; 3'-cmp; 3'-GMP; 3 Hydroxyphenylacetic acid; 3-Hydroxypropanoate; L-alanine-D-glutamate-meso-2,6-diaminoheptanedioate; 3'-UMP; 4-Hydroxyphenylacetaldehyde; L-Alanine; Chloride; L-alanine-D-glutamate-meso-2,6-diaminoheptanedioate-D-alanine; 5-Dehydro-D-gluconate; Dextrin; Starch; L-Arabinose; 4-Aminobutanoate; Acetaldehyde; N-Acetyl-D-galactosamine 1-phosphate; N-Acetyl-D-glucosamine 1-phosphate; N-Acetyl-D-glucosamine; Acetate; Choline; Phosphate; O-Acetyl-L-serine; R Acetoin; Adenosine; Ammonium; Adenine; Agmatine; L-Malate; D-Alanyl-D-alanine; L-Asparagine; L-Cysteine; D-Alanine; L-Glutamine; Glycine; L-Serine; L-Threonine; L-Arginine; AMP; Cys-Gly; Maltose; Maltotriose; N-Acetyl-D-glucosamine(anhydrous)N-Acetylmuramic acid; D Arabinose; Fe3+; L-Lysine; Ornithine; L-Aspartate; Arsenite; Arsenate; Potassium; L-Proline; Methanol; Butanesulfonate; Butyrate (n-C4:0); Calcium; 1,5-Diaminopentane; N,N'-diacetylchitobiose; Citrate; Magnesium; Mn2+; Co2+; Zinc; Succinate; Formate; Cold adapted KDO(2)-lipid (A); Oxalate; CMP; CO2; Core oligosaccharide lipid A; Cytosine; Cu2+; Hydrogen cyanide; Cyanate; O2; D-Cysteine; L-Glutamate; Cytidine; Diacetyl; Deoxyadenosine; Deoxyinosine; DAMP; Decanoate (n-C10:0); DCMP; Deoxycytidine; Dodecanoate (n-C12:0); DGMP; Deoxyguanosine; DIMP; Dimethyl sulfide; Dimethyl sulfoxide; DTMP; DUMP; Deoxyuridine; 1-deoxy-D-xylulose; D-Galacturonate; Hexadecanoate (n-C16:0); Hexadecenoate (n-C16:1); Octadecanoate (n-C18:0); Octadecenoate (n-C18:1); Tetradecanoate (n-C14:0); Ethanesulfonate; Ethanol; H2; Formaldehyde; Fe2+; Enterochelin; Fe-enterobactin; D-Fructose; D-Fructuronate; Fumarate; D-Glucose 1-phosphate; Sn-Glycero-3-phosphocholine; Sn-Glycero-3-phosphoethanolamine; Glycerophosphoglycerol; Sn-Glycero-3-phospho-1-inositol; Glycerophosphoserine; Alpha-D-Galactose 1-phosphate; D-Galactose; Beta D-Galactose; L-Galactonate; Galactitol; Reduced glutathione; D-Gluconate; D-Glucuronate 1-phosphate; D-Glucuronate; Beta-1,3/1,4-glucan (Barley, n=6, Glc beta1->3,4 Glc); Beta-1,3/1,4-glucan (Barley, n=4, Glc beta1->3,4 Glc); Glycerol 3-phosphate; Glycine betaine; Glycerol 2-phosphate; Glycolate; Glycerol; 4-Amino-4-deoxy-L-arabinose modified core oligosaccharide lipid A (G. metallireducens, variant 1); GMP; Guanosine.
Boundary reactions, extracellular space, both ways: Hydrogen peroxide; Guanine; Hydrogen sulfide; L-Histidine; L-Homoserine; 4-Hydroxyphenylacetate; Hypoxanthine; Hexanoate (n-C6:0); Taurine; L-Isoleucine; IMP; Indole; Myo-Inositol; Isethionic acid; KDO(2)-lipid IV(A); Lactose; L-alanine-L-glutamate; KDO(2)-lipid (A); L-Lactate; Laminaribiose; Laminarin (n=30 repeat units, beta -1,3 glc); D-Malate; Maltohexaose; Maltopentaose; Maltotetraose; D-Mannose; Mannotetraose; Melibiose; L-Methionine; D-Mannitol; Molybdate; Undecaprenyl diphosphate; Methanesulfonate; Nitrous oxide; Nicotinate; NMN; Nitrite; UMP; N Ribosylnicotinamide C11H15N2O5; Nitrate; Nitric oxide; Uridine; (O16 antigen)x4 core oligosaccharide lipid A; Octanoate (n-C8:0); Phenylacetaldehyde; Phenylacetic acid; Propionate (n-C3:0); Phenylpropanoate; L-Prolinylglycine; Putrescine; Pullulan (n=1200 repeat units, alpha-1,4 and alph-1,6 bounds); Pyruvate; Quinate; UDPglucose; Sulfate; L-Tyrosine; L-Valine; Raffinose; Spermidine; Thiocyanate; UDPgalactose; Urea; D-Ribose; Salmochelin-S4-Fe-III; Salmochelin-S4; Sulfite; Sulfur; Sucrose; D-tartrate; L-tartrate; Tetrathionate; Thiamin; Thymidine; Trimethylamine; Trimethylamine N-oxide; Toluene; Trehalose; Thiosulfate; Tetradecenoate (n-C14:1); Tyramine; UDP-N-acetyl-D-glucosamine; Undecaprenyl phosphate; UDP-N-acetyl-D-galactosamine; UDP-D-glucuronate; Xanthine; Xanthosine 5'-phosphate; Xanthosine; Xylan (12 backbone units, 3 glcur side chain); Xylan (4 backbone units, 1 glcur side chain); Xylan (8 backbone units, 2 glcur side chain); Xylotriose; D-Xylose; Xylobiose.
Boundary reactions, cytosol, leaves the system: 2-Octaprenyl-6-hydroxyphenol; P-Cresol; 4-Hydroxy-benzyl alcohol; 5'-deoxyribose; Bis-molybdopterin guanine dinucleotide; Heme O; 4-hydroxy-5-methyl-3(2H)-furanone; Lipoate (protein bound); Siroheme.